Pathway: Nicotinate and nicotinamide metabolism - Streptomyces camelliae
KEGG pathway scaj00760
Organism: Streptomyces camelliae (Prokaryotes > Bacteria > Actinomycetota > Streptomyces)
Projected from a reference pathway through KEGG orthologs, so not all of it need apply to this organism.
Class: Metabolism > Metabolism of cofactors and vitamins

NAD biosynthesis, aspartate => quinolinate => NAD (module M00115, complete in this genome)
1) L-Aspartate => Iminoaspartate. L-Aspartate + Oxygen <=> Iminoaspartate + Hydrogen peroxide (R00481, EC 1.4.3.16). Catalysed by L-aspartate oxidase: O1G22_18520.
2) Iminoaspartate => Quinolinate. Quinolinate + 2 H2O + Orthophosphate <=> Iminoaspartate + Glycerone phosphate (R04292, EC 2.5.1.72). Catalysed by quinolinate synthase: nadA (O1G22_30410).
3) Quinolinate => Nicotinate D-ribonucleotide. Nicotinate D-ribonucleotide + Diphosphate + CO2 <=> Quinolinate + 5-Phospho-alpha-D-ribose 1-diphosphate (R03348, EC 2.4.2.19). Catalysed by nicotinate-nucleotide pyrophosphorylase (carboxylating): nadC (O1G22_18515).
4) Nicotinate D-ribonucleotide <=> Deamino-NAD+. ATP + Nicotinate D-ribonucleotide <=> Diphosphate + Deamino-NAD+ (R03005, EC 2.7.7.18). Catalysed by nicotinate-nucleotide adenylyltransferase: nadD (O1G22_28135).
5) Deamino-NAD+ => NAD+. ATP + Deamino-NAD+ + L-Glutamine + H2O <=> AMP + Diphosphate + NAD+ + L-Glutamate (R00257, EC 6.3.5.1). Catalysed by NAD+ synthase (glutamine-hydrolysing): O1G22_19265.

Further reactions
  Maleic acid <=> Fumarate (R01087, EC 5.2.1.1). Catalysed by maleate isomerase: O1G22_26600.
  Succinate semialdehyde => Succinate. Succinate semialdehyde + NAD+ + H2O <=> Succinate + NADH + H+ (R00713, EC 1.2.1.16). Catalysed by succinate-semialdehyde dehydrogenase / glutarate-semialdehyde dehydrogenase: O1G22_11625, O1G22_16635, O1G22_35780.
  Succinate semialdehyde => Succinate. Succinate semialdehyde + NADP+ + H2O <=> Succinate + NADPH + H+ (R00714, EC 1.2.1.16, 1.2.1.79). Catalysed by succinate-semialdehyde dehydrogenase / glutarate-semialdehyde dehydrogenase: O1G22_11625, O1G22_16635, O1G22_35780.
  Nicotinate D-ribonucleotide <=> Nicotinate. Nicotinate D-ribonucleotide + Diphosphate + ADP + Orthophosphate <=> Nicotinate + 5-Phospho-alpha-D-ribose 1-diphosphate + ATP + H2O + H+ (R01724, EC 6.3.4.21). Catalysed by nicotinate phosphoribosyltransferase: O1G22_26095, O1G22_40365.
  Nicotinate D-ribonucleotide => Nicotinate D-ribonucleoside. Nicotinate D-ribonucleotide + H2O <=> Nicotinate D-ribonucleoside + Orthophosphate (R03346, EC 3.1.3.5). Catalysed by 5'-nucleotidase: O1G22_33580; 5'-nucleotidase: O1G22_26500.
  Nicotinate D-ribonucleoside <=> Nicotinate. Nicotinate D-ribonucleoside + Orthophosphate <=> Nicotinate + alpha-D-Ribose 1-phosphate + H+ (R02295, EC 2.4.2.1). Catalysed by purine-nucleoside phosphorylase: O1G22_15905.
  Deamino-NAD+ => Nicotinate D-ribonucleotide. Deamino-NAD+ + H2O <=> AMP + Nicotinate D-ribonucleotide (R03004, EC 3.6.1.22). Catalysed by NAD+ diphosphatase: nudC (O1G22_14705).
  Nicotinamide => Nicotinate. Nicotinamide + H2O <=> Nicotinate + Ammonia (R01268, EC 3.5.1.19). Catalysed by nicotinamidase/pyrazinamidase: O1G22_26090.
  NAD+ => Nicotinamide D-ribonucleotide. NAD+ + H2O <=> AMP + Nicotinamide D-ribonucleotide (R00103, EC 3.6.1.22). Catalysed by NAD+ diphosphatase: nudC.
  Nicotinamide D-ribonucleotide <=> NAD+. ATP + Nicotinamide D-ribonucleotide <=> Diphosphate + NAD+ (R00137, EC 2.7.7.18). Catalysed by nicotinate-nucleotide adenylyltransferase: nadD.
  NAD+ => NADP+. ATP + NAD+ <=> ADP + NADP+ (R00104, EC 2.7.1.23). Catalysed by NAD+ kinase: O1G22_32710, O1G22_37055.
  NAD+ => Nicotinamide. NAD+ + Histone N6-acetyl-L-lysine + H2O <=> Nicotinamide + Histone-L-lysine + O-Acetyl-ADP-ribose + H+ (R10633, EC 2.3.1.286). Catalysed by NAD-dependent protein deacetylase/lipoamidase: O1G22_08210.
  NAD+ => Nicotinamide. NAD+ + Protein N6-acetyl-L-lysine + H2O <=> Nicotinamide + Protein lysine + O-Acetyl-ADP-ribose + H+ (R10634, EC 2.3.1.286). Catalysed by NAD-dependent protein deacetylase/lipoamidase: O1G22_08210.
  NAD+ <=> NADP+. NADPH + NAD+ + H+ <=> NADP+ + NADH + H+ (R13176, EC 7.1.1.1). Catalysed by proton-translocating NAD(P)+ transhydrogenase subunit alpha: O1G22_07720; proton-translocating NAD(P)+ transhydrogenase subunit beta: pntB (O1G22_07715).
  Nicotinamide D-ribonucleotide => Nicotinate D-ribonucleotide. Nicotinamide D-ribonucleotide + H2O <=> Nicotinate D-ribonucleotide + Ammonia (R02322, EC 3.5.1.42). Catalysed by nicotinamide-nucleotide amidase: O1G22_11700.
  Nicotinamide D-ribonucleotide => Nicotinamide-beta-riboside. Nicotinamide D-ribonucleotide + H2O <=> Nicotinamide-beta-riboside + Orthophosphate (R02323, EC 3.1.3.5). Catalysed by 5'-nucleotidase: O1G22_33580; 5'-nucleotidase: O1G22_26500.
  Nicotinamide-beta-riboside <=> Nicotinamide. Nicotinamide-beta-riboside + Orthophosphate <=> Nicotinamide + alpha-D-Ribose 1-phosphate (R02294, EC 2.4.2.1). Catalysed by purine-nucleoside phosphorylase: O1G22_15905.

Compounds on the reference map, across all species
NAD+; NADP+; Pyruvate; Succinate; L-Aspartate; Glycerone phosphate; Fumarate; Nicotinamide; Propanoate; Succinate semialdehyde; Nicotinate; 4-Aminobutanoate; Nicotinamide D-ribonucleotide; Nicotine; Deamino-NAD+; 2,3-Dimethylmaleate; 6-Hydroxynicotinate; (S)-6-Hydroxynicotine; 2,5-Dihydroxypyridine; Nicotinate D-ribonucleotide; 6-Hydroxypseudooxynicotine; Maleic acid; Maleamate; Methylitaconate; 1-Methylnicotinamide; 2-Methyleneglutarate; (R)-6-Hydroxynicotine; 2,6-Dihydroxypyridine; Nicotinamide-beta-riboside; 2,3,6-Trihydroxypyridine; (2R,3S)-2,3-Dimethylmalate; Quinolinate; 6-Oxo-1,4,5,6-tetrahydronicotinate; Nicotinurate; Iminoaspartate; Nicotinate D-ribonucleoside; N1-Methyl-2-pyridone-5-carboxamide; N1-Methyl-4-pyridone-5-carboxamide; 1-Methylpyrrolinium; 2,6-Dihydroxynicotinate; 2,6-Dihydroxypseudooxynicotine; 4-Methylaminobutyrate; 2,6-Dihydroxy-N-methylmyosmine; Blue pigment; 2-Formylglutarate; (R)-Nicotine; (S)-2-(Hydroxymethyl)glutarate; N-Formylmaleamic acid; 4-Oxo-1-(3-pyridyl)-1-butanone; 3-Succinoylpyridine; 6-Hydroxy-3-succinoylpyridine; Pseudooxynicotine; 3,3'-Bipyridine-2,2',5,5',6,6'-hexol; 5-(N-Methyl-4,5-dihydro-1H-pyrrol-2-yl)pyridin-2-ol; N-Methylmyosmine

Modules complete in this genome
  NAD biosynthesis, aspartate => quinolinate => NAD (M00115)

Related pathways
  Citrate cycle (TCA cycle); Alanine, aspartate and glutamate metabolism; Tryptophan metabolism; Pyruvate metabolism; C5-Branched dibasic acid metabolism
